Organism: Galactobacter caseinivorans. Proteins placed by automatic annotation (unreviewed entries).

Member: cytochrome-c oxidase (EC 7.1.1.9). Genes: ctaD (DWQ67_04985, A0A496PL57)
  4 Fe(II)-[cytochrome c] + O2 + 8 H(+)(in) = 4 Fe(III)-[cytochrome c] + 2 H2O + 4 H(+)(out) [RHEA:11436]

Pathway: oxidative phosphorylation (energy metabolism) in Galactobacter caseinivorans.
